Hexose metabolism in Ereboglobus luteus

Class: Carbohydrate metabolism. Proteins placed by automatic annotation (unreviewed entries).

Member: aldose 1-epimerase (EC 5.1.3.3). Genes: CKA38_03110 (A0A2U8E0L5), CKA38_11975 (A0A2U8E4X9), CKA38_14105 (A0A2U8E6R3)
  alpha-D-glucose = beta-D-glucose [RHEA:10264]
